# Pantothenate and CoA biosynthesis - Anaerocellum danielii
KEGG pathway cdan00770
Organism: Anaerocellum danielii (Prokaryotes > Bacteria > other Bacillota > Anaerocellum)
The steps and any description are KEGG's general ones. This genome's genes are matched to them by orthology.
Class: Metabolism > Metabolism of cofactors and vitamins

[Coenzyme A biosynthesis, pantothenate => CoA (module M00120, complete in this genome)]
1. Pantothenate => D-4'-Phosphopantothenate. ATP + Pantothenate <=> ADP + D-4'-Phosphopantothenate (R03018, EC 2.7.1.33). Catalysed by type III pantothenate kinase: SOJ16_000512.
2. D-4'-Phosphopantothenate => (R)-4'-Phosphopantothenoyl-L-cysteine. CTP + D-4'-Phosphopantothenate + L-Cysteine <=> CMP + Diphosphate + (R)-4'-Phosphopantothenoyl-L-cysteine (R04231, EC 6.3.2.5). Catalysed by phosphopantothenoylcysteine decarboxylase / phosphopantothenate---cysteine ligase: coaBC (SOJ16_000989).
3. (R)-4'-Phosphopantothenoyl-L-cysteine => Pantetheine 4'-phosphate. (R)-4'-Phosphopantothenoyl-L-cysteine <=> Pantetheine 4'-phosphate + CO2 (R03269, EC 4.1.1.36). Catalysed by phosphopantothenoylcysteine decarboxylase / phosphopantothenate---cysteine ligase: coaBC.
4. Pantetheine 4'-phosphate <=> Dephospho-CoA. ATP + Pantetheine 4'-phosphate <=> Diphosphate + Dephospho-CoA (R03035, EC 2.7.7.3). Catalysed by pantetheine-phosphate adenylyltransferase: coaD (SOJ16_001184).
5. Dephospho-CoA => CoA. ATP + Dephospho-CoA <=> ADP + CoA (R00130, EC 2.7.1.24). Catalysed by dephospho-CoA kinase: coaE (SOJ16_001397).

[Pantothenate biosynthesis, valine/L-aspartate => pantothenate (module M00119, partly present)]
1. L-Valine <=> 3-Methyl-2-oxobutanoic acid. L-Valine + 2-Oxoglutarate <=> 3-Methyl-2-oxobutanoic acid + L-Glutamate (R01214, EC 2.6.1.42). Catalysed by branched-chain amino acid aminotransferase: ilvE (SOJ16_000646).
2. 3-Methyl-2-oxobutanoic acid => 2-Dehydropantoate. 5,10-Methylenetetrahydrofolate + 3-Methyl-2-oxobutanoic acid + H2O <=> Tetrahydrofolate + 2-Dehydropantoate (R01226, EC 2.1.2.11). Catalysed by 3-methyl-2-oxobutanoate hydroxymethyltransferase: panB (SOJ16_001972).
3. 2-Dehydropantoate <=> (R)-Pantoate. Reaction R02472. No gene is listed for this step.
4. New starting compound: L-Aspartate => beta-Alanine. L-Aspartate <=> beta-Alanine + CO2 (R00489, EC 4.1.1.11). Catalysed by aspartate 1-decarboxylase: SOJ16_001970.
5. (R)-Pantoate + beta-Alanine => Pantothenate. ATP + (R)-Pantoate + beta-Alanine <=> AMP + Diphosphate + Pantothenate (R02473, EC 6.3.2.1). Catalysed by pantoate--beta-alanine ligase: panC (SOJ16_001971).

[Further reactions]
* Pantetheine 4'-phosphate <=> Dephospho-CoA. Dephospho-CoA + H2O <=> Pantetheine 4'-phosphate + AMP (R03036, EC 3.6.1.9). Catalysed by nucleoside triphosphate diphosphatase: mazG (SOJ16_000629).
* CoA + Apo-[acyl-carrier protein] => Acyl-carrier protein + Adenosine 3',5'-bisphosphate. CoA + Apo-[acyl-carrier protein] <=> Adenosine 3',5'-bisphosphate + Acyl-carrier protein (R01625, EC 2.7.8.7). Catalysed by holo-[acyl-carrier protein] synthase: acpS (SOJ16_001900).
* Pyruvate => (S)-2-Acetolactate. (S)-2-Acetolactate + CO2 <=> 2 Pyruvate (R00226, EC 2.2.1.6). Catalysed by acetolactate synthase I/II/III large subunit: ilvB (SOJ16_000451), ilvB (SOJ16_000648); acetolactate synthase I/III small subunit: ilvN (SOJ16_000452).
* (S)-2-Acetolactate => (R)-2,3-Dihydroxy-3-methylbutanoate. (R)-2,3-Dihydroxy-3-methylbutanoate + NADP+ <=> (S)-2-Acetolactate + NADPH + H+ (R04439, EC 1.1.1.86). Catalysed by ketol-acid reductoisomerase: ilvC (SOJ16_000453).
* (R)-2,3-Dihydroxy-3-methylbutanoate => 3-Methyl-2-oxobutanoic acid. (R)-2,3-Dihydroxy-3-methylbutanoate <=> 3-Methyl-2-oxobutanoic acid + H2O (R04441, EC 4.2.1.9). Catalysed by dihydroxy-acid dehydratase: ilvD (SOJ16_000647).
* Pantetheine => Pantetheine 4'-phosphate. ATP + Pantetheine <=> ADP + Pantetheine 4'-phosphate (R02971, EC 2.7.1.33). Catalysed by type III pantothenate kinase: SOJ16_000512.
* N-((R)-Pantothenoyl)-L-cysteine => (R)-4'-Phosphopantothenoyl-L-cysteine. ATP + N-((R)-Pantothenoyl)-L-cysteine <=> ADP + (R)-4'-Phosphopantothenoyl-L-cysteine (R04391, EC 2.7.1.33). Catalysed by type III pantothenate kinase: SOJ16_000512.

[Modules complete in this genome]
* Valine/isoleucine biosynthesis, pyruvate => valine / 2-oxobutanoate => isoleucine (M00019)
* Coenzyme A biosynthesis, pantothenate => CoA (M00120)
